Organism: Barnesiella viscericola DSM 18177. Proteins placed by automatic annotation (unreviewed entries).

Sub-pathway: CTP from cytidine
Step 1 of 3: uridine/cytidine kinase (EC 2.7.1.48). Genes: BARVI_10760 (W0EVB1)
  cytidine + ATP = CMP + ADP + H(+) [RHEA:24674]
  uridine + ATP = UMP + ADP + H(+) [RHEA:16825]

Pathway: CTP biosynthesis via salvage pathway (pyrimidine metabolism) in Barnesiella viscericola DSM 18177.
